Organism: Homo sapiens
Evidence: text mining, prediction, high-throughput screens or automatic expansion of pathway diagrams; not curated as such by hand

Text-mined or predicted regulation:
- AR (Androgen receptor) regulates transcription of [this gene product] [HTRIdb, PAZAR, DoRothEA confidence D; PMID 20610535]
- Transcription factors without a cited paper, each regulates transcription of [this gene product]: AHR, ARNT, ATF2, BACH2, BATF, BCL11A, BCL6, BHLHE22, BHLHE40, CDX2, CREM, EBF1, ETV6, FLI1, FOSL2, FOXM1, GATA6, HIF1A, HOXA9, IRF4, JUNB, LYL1, MEF2B, MEF2C, MEIS1, MYB, MYC, NANOG, NFE2, NME2, NR4A1, PAX5, PBX3, PGR, POU2F2, RBPJ, REST, RUNX2, RUNX3, SPIB, STAT5A, STAT5B, TBX21, TCF12, TCF3, TCF4, TERF1, TERF2, TP73, ZNF207, ZNF750 [ReMap, DoRothEA confidence D]; CEBPA, ETS1, FOS, FOXA1, GATA2, HNF4A, PRDM14, SOX2, TAL1, TP53, VDR [PAZAR, DoRothEA confidence D]; CTCF, ESR1, GATA3, MITF, RUNX1, SPI1, STAT1, TFAP2C [PAZAR, ReMap, DoRothEA confidence B]; EGR1 [JASPAR, PAZAR, DoRothEA confidence C]; ESRRA [HOCOMOCO, JASPAR, ReMap, DoRothEA confidence C]; FOXO1, MEF2A, NFIC [ARACNe-GTEx, ReMap, DoRothEA confidence C]

Target: XYLT1
Identifier: Q86Y38
Protein name: Xylosyltransferase 1